Organism: Oryza sativa ssp. indica
Source: MapMan bin assignment (PLAZA 5.0)

Beta-ring (2):
OsR498G0409134900.01, OsR498G1019092700.01

Beta-ring (1):
OsR498G0205010600.01

Epsilon-ring (1):
OsR498G1019136700.01

Subgroup 4 (1):
OsR498G0203064100.01

MapMan bin: Secondary metabolism > terpenoids > carotenoid biosynthesis > xanthophylls > carotenoid hydroxylase activities
Identifier: 9.1.6.2.1
Parent bin: Secondary metabolism > terpenoids > carotenoid biosynthesis > xanthophylls
Child terms with annotated genes: Secondary metabolism > terpenoids > carotenoid biosynthesis > xanthophylls > carotenoid hydroxylase activities > carotenoid beta-ring hydroxylase (BCH) (2); Secondary metabolism > terpenoids > carotenoid biosynthesis > xanthophylls > carotenoid hydroxylase activities > carotenoid beta-ring hydroxylase (LUT5) (1); Secondary metabolism > terpenoids > carotenoid biosynthesis > xanthophylls > carotenoid hydroxylase activities > carotenoid epsilon-ring hydroxylase (LUT1) (1); Secondary metabolism > terpenoids > carotenoid biosynthesis > xanthophylls > carotenoid hydroxylase activities > carotenoid hydroxylase (1)
